Regulon: Glyma.17G047300 targets
Species: Glycine max
Database: PlantRegMap
Method: promoter motif matches that lie in conserved elements or pass the FunTFBS conservation filter

Targets with a functional binding site (FunTFBS) (323):
Glyma.01G009100, Glyma.01G009400, Glyma.01G032600, Glyma.01G080600, Glyma.01G086100, Glyma.01G089500, Glyma.01G090100, Glyma.01G107600, Glyma.01G116100, Glyma.01G144400, Glyma.01G156700, Glyma.01G175700, Glyma.01G199400, Glyma.01G208200, Glyma.01G213100, Glyma.01G213500, Glyma.02G008500, Glyma.02G013900, Glyma.02G080700, Glyma.02G144000, Glyma.02G151600, Glyma.02G160300, Glyma.02G167900, Glyma.02G188800, Glyma.02G203300,
Glyma.02G205500, Glyma.02G245400, Glyma.02G280100, Glyma.02G287600, Glyma.02G291000, Glyma.02G292700, Glyma.02G298500, Glyma.03G009800, Glyma.03G015800, Glyma.03G022700, Glyma.03G023900, Glyma.03G124000, Glyma.03G140900, Glyma.03G154600, Glyma.03G159800, Glyma.03G162900, Glyma.03G216700, Glyma.03G222900, Glyma.03G250000, Glyma.03G254900, Glyma.04G003700, Glyma.04G035200, Glyma.04G043100, Glyma.04G085500, Glyma.04G086900,
Glyma.04G095300, Glyma.04G097400, Glyma.04G100400, Glyma.04G101800, Glyma.04G104600, Glyma.04G114300, Glyma.04G123000, Glyma.04G150400, Glyma.04G158000, Glyma.04G158600, Glyma.04G165300, Glyma.04G169300, Glyma.04G178600, Glyma.04G195400, Glyma.04G195500, Glyma.04G210700, Glyma.04G252700, Glyma.05G007400, Glyma.05G015500, Glyma.05G036400, Glyma.05G052000, Glyma.05G054200, Glyma.05G081200, Glyma.05G110000, Glyma.05G114400,
Glyma.05G127500, Glyma.05G149300, Glyma.05G163500, Glyma.05G174100, Glyma.05G187300, Glyma.05G189200, Glyma.05G202000, Glyma.06G021100, Glyma.06G034300, Glyma.06G043600, Glyma.06G057600, Glyma.06G069200, Glyma.06G075200, Glyma.06G166700, Glyma.06G194100, Glyma.06G206600, Glyma.06G292800, Glyma.06G321300, Glyma.07G018000, Glyma.07G039900, Glyma.07G054600, Glyma.07G056900, Glyma.07G058200, Glyma.07G071300, Glyma.07G115300,
Glyma.07G128400, Glyma.07G135700, Glyma.07G139400, Glyma.07G140900, Glyma.07G215000, Glyma.07G215200, Glyma.07G217400, Glyma.07G218300, Glyma.07G230800, Glyma.07G231800, Glyma.07G253400, Glyma.07G267000, Glyma.08G008600, Glyma.08G009900, Glyma.08G018100, Glyma.08G018400, Glyma.08G019700, Glyma.08G022300, Glyma.08G102000, Glyma.08G131300, Glyma.08G136500, Glyma.08G139300, Glyma.08G145300, Glyma.08G145600, Glyma.08G154900,
Glyma.08G206600, Glyma.08G259100, Glyma.08G259200, Glyma.08G270800, Glyma.08G291400, Glyma.08G301500, Glyma.08G305300, Glyma.08G318500, Glyma.08G329300, Glyma.08G330800, Glyma.09G009300, Glyma.09G014300, Glyma.09G015700, Glyma.09G029700, Glyma.09G041500, Glyma.09G044800, Glyma.09G101700, Glyma.09G102900, Glyma.09G103000, Glyma.09G108600, Glyma.09G111000, Glyma.09G165800, Glyma.09G172500, Glyma.09G177500, Glyma.09G194600,
Glyma.09G226900, Glyma.09G231400, Glyma.09G234400, Glyma.09G245300, Glyma.10G009100, Glyma.10G009800, Glyma.10G022300, Glyma.10G046400, Glyma.10G053400, Glyma.10G092000, Glyma.10G133400, Glyma.10G164200, Glyma.10G167700, Glyma.10G190100, Glyma.10G190400, Glyma.10G211300, Glyma.10G225100, Glyma.10G234700, Glyma.10G240200, Glyma.10G242300, Glyma.10G244200, Glyma.10G263100, Glyma.10G275100, Glyma.11G007800, Glyma.11G028800,
Glyma.11G034000, Glyma.11G034400, Glyma.11G042500, Glyma.11G046100, Glyma.11G046200, Glyma.11G056800, Glyma.11G068000, Glyma.11G082900, Glyma.11G105100, Glyma.11G137400, Glyma.11G184400, Glyma.11G222600, Glyma.12G002300, Glyma.12G004300, Glyma.12G005200, Glyma.12G022800, Glyma.12G027800, Glyma.12G076900, Glyma.12G089600, Glyma.12G099800, Glyma.12G113200, Glyma.12G127800, Glyma.12G150900, Glyma.12G156900, Glyma.12G210500,
Glyma.12G216100, Glyma.12G216400, Glyma.12G219500, Glyma.12G221800, Glyma.12G229200, Glyma.12G234800, Glyma.12G238600, Glyma.12G239900, Glyma.13G010400, Glyma.13G037100, Glyma.13G090300, Glyma.13G115900, Glyma.13G140400, Glyma.13G155000, Glyma.13G201300, Glyma.13G204300, Glyma.13G222100, Glyma.13G236500, Glyma.13G241700, Glyma.13G253000, Glyma.13G274500, Glyma.13G316800, Glyma.13G333100, Glyma.13G336200, Glyma.13G368800,
Glyma.14G013400, Glyma.14G023700, Glyma.14G080600, Glyma.14G096200, Glyma.14G104500, Glyma.14G106200, Glyma.14G119100, Glyma.14G155000, Glyma.14G173200, Glyma.14G215100, Glyma.15G002100, Glyma.15G062100, Glyma.15G064300, Glyma.15G145500, Glyma.15G146800, Glyma.15G173600, Glyma.15G193900, Glyma.15G215300, Glyma.15G239900, Glyma.15G258000, Glyma.15G266300, Glyma.15G273600, Glyma.15G275000, Glyma.15G276100, Glyma.15G276800,
Glyma.16G008700, Glyma.16G017700, Glyma.16G027200, Glyma.16G042700, Glyma.16G051400, Glyma.16G055400, Glyma.16G057800, Glyma.16G059400, Glyma.16G094700, Glyma.16G097400, Glyma.16G143500, Glyma.16G154000, Glyma.16G164000, Glyma.16G165600, Glyma.16G195900, Glyma.17G026200, Glyma.17G026300, Glyma.17G038400, Glyma.17G043900, Glyma.17G059300, Glyma.17G135800, Glyma.17G135900, Glyma.17G143700, Glyma.17G158100, Glyma.17G168800,
Glyma.17G179000, Glyma.17G180500, Glyma.17G181500, Glyma.17G191200, Glyma.17G219200, Glyma.17G224700, Glyma.17G227900, Glyma.17G241200, Glyma.17G244800, Glyma.17G255600, Glyma.17G261000, Glyma.18G001300, Glyma.18G004600, Glyma.18G035000, Glyma.18G047300, Glyma.18G047400, Glyma.18G098200, Glyma.18G118300, Glyma.18G136700, Glyma.18G186900, Glyma.18G187000, Glyma.18G190000, Glyma.18G283300, Glyma.18G288000, Glyma.19G043600,
Glyma.19G044900, Glyma.19G065800, Glyma.19G109400, Glyma.19G139000, Glyma.19G150900, Glyma.19G179500, Glyma.19G205500, Glyma.19G223000, Glyma.20G034800, Glyma.20G047100, Glyma.20G056600, Glyma.20G088200, Glyma.20G123200, Glyma.20G146000, Glyma.20G151800, Glyma.20G173700, Glyma.20G175500, Glyma.20G179700, Glyma.20G189000, Glyma.20G192800, Glyma.20G200300, Glyma.20G246000, Glyma.U011900

Targets with a motif in a conserved element (936):
Glyma.01G013600, Glyma.01G019300, Glyma.01G021600, Glyma.01G022000, Glyma.01G025900, Glyma.01G026800, Glyma.01G031200, Glyma.01G035500, Glyma.01G037300, Glyma.01G037400, Glyma.01G045100, Glyma.01G070000, Glyma.01G072500, Glyma.01G074800, Glyma.01G075600, Glyma.01G079700, Glyma.01G082400, Glyma.01G088500, Glyma.01G088800, Glyma.01G095300, Glyma.01G115000, Glyma.01G115900, Glyma.01G123300, Glyma.01G144200, Glyma.01G147900,
Glyma.01G150100, Glyma.01G161000, Glyma.01G163900, Glyma.01G174900, Glyma.01G190300, Glyma.01G190600, Glyma.01G200300, Glyma.01G211900, Glyma.01G225600, Glyma.01G226900, Glyma.01G228300, Glyma.01G228400, Glyma.01G237000, Glyma.01G241800, Glyma.01G244200, Glyma.01G244700, Glyma.02G006400, Glyma.02G019200, Glyma.02G027500, Glyma.02G034600, Glyma.02G037700, Glyma.02G038900, Glyma.02G051800, Glyma.02G056200, Glyma.02G057600,
Glyma.02G061000, Glyma.02G062300, Glyma.02G064900, Glyma.02G068500, Glyma.02G073600, Glyma.02G075200, Glyma.02G082700, Glyma.02G097000, Glyma.02G115700, Glyma.02G123700, Glyma.02G133400, Glyma.02G146600, Glyma.02G148100, Glyma.02G160700, Glyma.02G170100, Glyma.02G171900, Glyma.02G176200, Glyma.02G188700, Glyma.02G190100, Glyma.02G195600, Glyma.02G195900, Glyma.02G200800, Glyma.02G205800, Glyma.02G206100, Glyma.02G213200,
Glyma.02G213300, Glyma.02G215500, Glyma.02G224400, Glyma.02G225100, Glyma.02G233600, Glyma.02G250200, Glyma.02G254300, Glyma.02G254400, Glyma.02G254900, Glyma.02G255600, Glyma.02G257900, Glyma.02G266300, Glyma.02G272900, Glyma.02G273600, Glyma.02G291900, Glyma.02G300700, Glyma.02G302000, Glyma.02G305800, Glyma.02G312000, Glyma.03G005900, Glyma.03G011300, Glyma.03G013200, Glyma.03G015500, Glyma.03G017100, Glyma.03G018800,
Glyma.03G019700, Glyma.03G028600, Glyma.03G034400, Glyma.03G038600, Glyma.03G046400, Glyma.03G048000, Glyma.03G051900, Glyma.03G054400, Glyma.03G057200, Glyma.03G060200, Glyma.03G061700, Glyma.03G061900, Glyma.03G062100, Glyma.03G062400, Glyma.03G062500, Glyma.03G063000, Glyma.03G065800, Glyma.03G089800, Glyma.03G106200, Glyma.03G108200, Glyma.03G119800, Glyma.03G120400, Glyma.03G124300, Glyma.03G128500, Glyma.03G128600,
Glyma.03G128800, Glyma.03G139800, Glyma.03G140000, Glyma.03G141300, Glyma.03G148300, Glyma.03G150600, Glyma.03G156500, Glyma.03G177400, Glyma.03G190600, Glyma.03G190900, Glyma.03G195800, Glyma.03G195900, Glyma.03G201800, Glyma.03G210400, Glyma.03G216200, Glyma.03G224900, Glyma.03G227900, Glyma.03G234800, Glyma.03G245000, Glyma.03G245900, Glyma.03G246000, Glyma.03G246600, Glyma.03G247400, Glyma.03G252800, Glyma.03G254400,
Glyma.03G262500, Glyma.04G001700, Glyma.04G026800, Glyma.04G029000, Glyma.04G031300, Glyma.04G033300, Glyma.04G038300, Glyma.04G048100, Glyma.04G053900, Glyma.04G062800, Glyma.04G065500, Glyma.04G066400, Glyma.04G067600, Glyma.04G081800, Glyma.04G087300, Glyma.04G090800, Glyma.04G092700, Glyma.04G100800, Glyma.04G108600, Glyma.04G123500, Glyma.04G130500, Glyma.04G132000, Glyma.04G137400, Glyma.04G138600, Glyma.04G140300,
Glyma.04G149300, Glyma.04G184400, Glyma.04G190600, Glyma.04G197600, Glyma.04G210000, Glyma.04G210200, Glyma.04G221100, Glyma.04G223400, Glyma.04G231300, Glyma.04G236700, Glyma.04G236800, Glyma.04G238000, Glyma.04G239500, Glyma.04G241400, Glyma.04G245900, Glyma.04G254400, Glyma.04G254500, Glyma.04G255500, Glyma.05G003600, Glyma.05G007700, Glyma.05G016200, Glyma.05G016700, Glyma.05G020000, Glyma.05G021300, Glyma.05G031000,
Glyma.05G042100, Glyma.05G055900, Glyma.05G060600, Glyma.05G061100, Glyma.05G064500, Glyma.05G069800, Glyma.05G081300, Glyma.05G088600, Glyma.05G095900, Glyma.05G096300, Glyma.05G106200, Glyma.05G107500, Glyma.05G122500, Glyma.05G129900, Glyma.05G135900, Glyma.05G158800, Glyma.05G159500, Glyma.05G178600, Glyma.05G212500, Glyma.05G216400, Glyma.05G234700, Glyma.05G241000, Glyma.05G246400, Glyma.06G002800, Glyma.06G005300,
Glyma.06G026900, Glyma.06G031400, Glyma.06G031900, Glyma.06G033300, Glyma.06G036100, Glyma.06G039300, Glyma.06G039600, Glyma.06G040400, Glyma.06G040800, Glyma.06G047000, Glyma.06G054200, Glyma.06G055600, Glyma.06G066900, Glyma.06G074800, Glyma.06G076600, Glyma.06G083500, Glyma.06G100900, Glyma.06G104500, Glyma.06G116700, Glyma.06G116800, Glyma.06G117200, Glyma.06G122900, Glyma.06G126000, Glyma.06G127500, Glyma.06G127600,
Glyma.06G131200, Glyma.06G136700, Glyma.06G136800, Glyma.06G143200, Glyma.06G144700, Glyma.06G150600, Glyma.06G150900, Glyma.06G151000, Glyma.06G153200, Glyma.06G156000, Glyma.06G163600, Glyma.06G175500, Glyma.06G177800, Glyma.06G194900, Glyma.06G226600, Glyma.06G234200, Glyma.06G248100, Glyma.06G252400, Glyma.06G253800, Glyma.06G257800, Glyma.06G283600, Glyma.06G285600, Glyma.06G286400, Glyma.06G289800, Glyma.06G290000,
Glyma.06G299300, Glyma.06G303700, Glyma.06G304400, Glyma.06G309300, Glyma.06G314200, Glyma.06G314700, Glyma.07G000600, Glyma.07G003500, Glyma.07G005200, Glyma.07G029300, Glyma.07G037400, Glyma.07G041100, Glyma.07G043200, Glyma.07G058400, Glyma.07G070000, Glyma.07G080300, Glyma.07G082200, Glyma.07G082600, Glyma.07G089400, Glyma.07G128100, Glyma.07G133800, Glyma.07G143400, Glyma.07G144900, Glyma.07G152100, Glyma.07G158000,
Glyma.07G160000, Glyma.07G163900, Glyma.07G177200, Glyma.07G184700, Glyma.07G210700, Glyma.07G210800, Glyma.07G211600, Glyma.07G216000, Glyma.07G221200, Glyma.07G231700, Glyma.07G237600, Glyma.07G271600, Glyma.07G272900, Glyma.08G014800, Glyma.08G034000, Glyma.08G040800, Glyma.08G041600, Glyma.08G045600, Glyma.08G049500, Glyma.08G054400, Glyma.08G054500, Glyma.08G059400, Glyma.08G060800, Glyma.08G061700, Glyma.08G103200,
Glyma.08G116600, Glyma.08G117700, Glyma.08G131800, Glyma.08G136100, Glyma.08G139100, Glyma.08G161500, Glyma.08G165900, Glyma.08G176300, Glyma.08G178500, Glyma.08G187400, Glyma.08G205700, Glyma.08G211700, Glyma.08G215800, Glyma.08G215900, Glyma.08G223200, Glyma.08G226900, Glyma.08G233800, Glyma.08G238300, Glyma.08G239500, Glyma.08G250800, Glyma.08G252600, Glyma.08G259500, Glyma.08G263800, Glyma.08G278100, Glyma.08G306200,
Glyma.08G317300, Glyma.08G317400, Glyma.08G319600, Glyma.08G320800, Glyma.08G333700, Glyma.08G334300, Glyma.08G334700, Glyma.08G335400, Glyma.08G335900, Glyma.08G366600, Glyma.08G366800, Glyma.09G000500, Glyma.09G003300, Glyma.09G005500, Glyma.09G006300, Glyma.09G009500, Glyma.09G011300, Glyma.09G015200, Glyma.09G020800, Glyma.09G031800, Glyma.09G034400, Glyma.09G042600, Glyma.09G052800, Glyma.09G067000, Glyma.09G073000,
Glyma.09G080900, Glyma.09G081900, Glyma.09G108400, Glyma.09G108900, Glyma.09G110100, Glyma.09G110400, Glyma.09G114200, Glyma.09G127100, Glyma.09G129900, Glyma.09G131400, Glyma.09G133600, Glyma.09G139500, Glyma.09G143100, Glyma.09G146200, Glyma.09G149500, Glyma.09G154100, Glyma.09G168300, Glyma.09G169200, Glyma.09G169600, Glyma.09G172000, Glyma.09G187400, Glyma.09G189200, Glyma.09G190600, Glyma.09G195800, Glyma.09G203300,
Glyma.09G225500, Glyma.09G233600, Glyma.09G274300, Glyma.09G283000, Glyma.10G011400, Glyma.10G014100, Glyma.10G014200, Glyma.10G018200, Glyma.10G018300, Glyma.10G022900, Glyma.10G027800, Glyma.10G029200, Glyma.10G031300, Glyma.10G032600, Glyma.10G048900, Glyma.10G073300, Glyma.10G080600, Glyma.10G081500, Glyma.10G081900, Glyma.10G082100, Glyma.10G090400, Glyma.10G095400, Glyma.10G117900, Glyma.10G123200, Glyma.10G124500,
Glyma.10G130800, Glyma.10G142200, Glyma.10G143900, Glyma.10G163100, Glyma.10G177500, Glyma.10G178900, Glyma.10G184000, Glyma.10G211000, Glyma.10G213600, Glyma.10G213800, Glyma.10G216400, Glyma.10G220700, Glyma.10G222200, Glyma.10G227800, Glyma.10G228500, Glyma.10G247200, Glyma.10G248100, Glyma.10G261500, Glyma.10G265000, Glyma.10G266900, Glyma.10G274000, Glyma.10G279400, Glyma.10G280000, Glyma.10G285300, Glyma.10G288500,
Glyma.11G006300, Glyma.11G011000, Glyma.11G015000, Glyma.11G016200, Glyma.11G017400, Glyma.11G036800, Glyma.11G043300, Glyma.11G051300, Glyma.11G052600, Glyma.11G055500, Glyma.11G058500, Glyma.11G061600, Glyma.11G066900, Glyma.11G070800, Glyma.11G072500, Glyma.11G073900, Glyma.11G086300, Glyma.11G088800, Glyma.11G090700, Glyma.11G095100, Glyma.11G105600, Glyma.11G131900, Glyma.11G133400, Glyma.11G139000, Glyma.11G140300,
Glyma.11G158400, Glyma.11G165000, Glyma.11G174000, Glyma.11G176900, Glyma.11G200000, Glyma.11G200100, Glyma.11G216400, Glyma.11G225100, Glyma.11G229700, Glyma.11G230200, Glyma.11G237700, Glyma.11G237900, Glyma.11G248500, Glyma.11G250400, Glyma.11G255100, Glyma.12G001600, Glyma.12G003200, Glyma.12G010300, Glyma.12G011100, Glyma.12G023500, Glyma.12G025000, Glyma.12G025100, Glyma.12G030400, Glyma.12G030500, Glyma.12G051800,
Glyma.12G063400, Glyma.12G071900, Glyma.12G073300, Glyma.12G074300, Glyma.12G089400, Glyma.12G094600, Glyma.12G100100, Glyma.12G106400, Glyma.12G112700, Glyma.12G115700, Glyma.12G117500, Glyma.12G139200, Glyma.12G139700, Glyma.12G144700, Glyma.12G151300, Glyma.12G160200, Glyma.12G182900, Glyma.12G184600, Glyma.12G194500, Glyma.12G203700, Glyma.12G206300, Glyma.12G206400, Glyma.12G207000, Glyma.12G210200, Glyma.12G221400,
Glyma.12G230300, Glyma.12G240400, Glyma.13G002400, Glyma.13G011200, Glyma.13G011400, Glyma.13G011500, Glyma.13G011600, Glyma.13G011700, Glyma.13G012000, Glyma.13G012100, Glyma.13G012900, Glyma.13G013200, Glyma.13G013300, Glyma.13G013400, Glyma.13G013500, Glyma.13G014000, Glyma.13G014300, Glyma.13G014800, Glyma.13G014900, Glyma.13G015100, Glyma.13G015200, Glyma.13G015300, Glyma.13G015400, Glyma.13G015600, Glyma.13G015800,
Glyma.13G015900, Glyma.13G016000, Glyma.13G016200, Glyma.13G016500, Glyma.13G016600, Glyma.13G016800, Glyma.13G016900, Glyma.13G017000, Glyma.13G017100, Glyma.13G017200, Glyma.13G017400, Glyma.13G017500, Glyma.13G017600, Glyma.13G017700, Glyma.13G017800, Glyma.13G017900, Glyma.13G018000, Glyma.13G018200, Glyma.13G018300, Glyma.13G018400, Glyma.13G018500, Glyma.13G018600, Glyma.13G018800, Glyma.13G018900, Glyma.13G019000,
Glyma.13G019100, Glyma.13G019200, Glyma.13G019300, Glyma.13G019400, Glyma.13G019500, Glyma.13G019600, Glyma.13G019700, Glyma.13G019800, Glyma.13G020000, Glyma.13G020200, Glyma.13G020500, Glyma.13G020600, Glyma.13G020700, Glyma.13G020800, Glyma.13G020900, Glyma.13G021000, Glyma.13G021100, Glyma.13G021300, Glyma.13G021400, Glyma.13G021800, Glyma.13G022200, Glyma.13G022300, Glyma.13G022400, Glyma.13G022600, Glyma.13G022700,
Glyma.13G022800, Glyma.13G022900, Glyma.13G023000, Glyma.13G023100, Glyma.13G023200, Glyma.13G023400, Glyma.13G023500, Glyma.13G024200, Glyma.13G046200, Glyma.13G047300, Glyma.13G050300, Glyma.13G055200, Glyma.13G060800, Glyma.13G070600, Glyma.13G082100, Glyma.13G083400, Glyma.13G090700, Glyma.13G092200, Glyma.13G100100, Glyma.13G113300, Glyma.13G116100, Glyma.13G118300, Glyma.13G125000, Glyma.13G126500, Glyma.13G131300,
Glyma.13G134500, Glyma.13G159400, Glyma.13G186000, Glyma.13G202800, Glyma.13G204200, Glyma.13G207100, Glyma.13G210900, Glyma.13G223700, Glyma.13G228300, Glyma.13G232200, Glyma.13G232900, Glyma.13G239200, Glyma.13G240100, Glyma.13G244500, Glyma.13G252800, Glyma.13G254400, Glyma.13G258600, Glyma.13G270600, Glyma.13G272600, Glyma.13G280000, Glyma.13G284700, Glyma.13G291100, Glyma.13G293700, Glyma.13G297100, Glyma.13G307600,
Glyma.13G308300, Glyma.13G311900, Glyma.13G314700, Glyma.13G323300, Glyma.13G329100, Glyma.13G330600, Glyma.13G334400, Glyma.13G353100, Glyma.13G354100, Glyma.13G358500, Glyma.13G364500, Glyma.14G000600, Glyma.14G001800, Glyma.14G009200, Glyma.14G010400, Glyma.14G012200, Glyma.14G025000, Glyma.14G034700, Glyma.14G039000, Glyma.14G054200, Glyma.14G061600, Glyma.14G062100, Glyma.14G066400, Glyma.14G068300, Glyma.14G076100,
Glyma.14G090600, Glyma.14G094500, Glyma.14G099100, Glyma.14G103000, Glyma.14G107700, Glyma.14G123000, Glyma.14G124000, Glyma.14G128500, Glyma.14G141500, Glyma.14G159700, Glyma.14G170300, Glyma.14G175900, Glyma.14G177400, Glyma.14G178800, Glyma.14G197400, Glyma.14G219700, Glyma.14G222100, Glyma.14G223800, Glyma.14G223900, Glyma.14G224200, Glyma.15G017800, Glyma.15G022500, Glyma.15G024000, Glyma.15G028200, Glyma.15G029800,
Glyma.15G036500, Glyma.15G043000, Glyma.15G048100, Glyma.15G051000, Glyma.15G059300, Glyma.15G066900, Glyma.15G071800, Glyma.15G072600, Glyma.15G078600, Glyma.15G079700, Glyma.15G080300, Glyma.15G080500, Glyma.15G082200, Glyma.15G084500, Glyma.15G090900, Glyma.15G094900, Glyma.15G095200, Glyma.15G095800, Glyma.15G098800, Glyma.15G099200, Glyma.15G103600, Glyma.15G110700, Glyma.15G111000, Glyma.15G115800, Glyma.15G117900,
Glyma.15G127200, Glyma.15G139100, Glyma.15G148900, Glyma.15G156400, Glyma.15G166200, Glyma.15G177700, Glyma.15G190500, Glyma.15G200200, Glyma.15G201900, Glyma.15G211000, Glyma.15G234300, Glyma.15G241700, Glyma.15G244700, Glyma.15G246400, Glyma.15G252700, Glyma.15G260400, Glyma.15G265100, Glyma.15G267900, Glyma.15G268100, Glyma.15G274800, Glyma.16G006800, Glyma.16G006900, Glyma.16G011000, Glyma.16G013300, Glyma.16G017400,
Glyma.16G022800, Glyma.16G035100, Glyma.16G052500, Glyma.16G052600, Glyma.16G074200, Glyma.16G086300, Glyma.16G086400, Glyma.16G091300, Glyma.16G091900, Glyma.16G096400, Glyma.16G101200, Glyma.16G111800, Glyma.16G119300, Glyma.16G139600, Glyma.16G169800, Glyma.16G177100, Glyma.16G186900, Glyma.16G204700, Glyma.16G215800, Glyma.16G217900, Glyma.16G220600, Glyma.17G002400, Glyma.17G010100, Glyma.17G011200, Glyma.17G011500,
Glyma.17G015400, Glyma.17G027900, Glyma.17G040800, Glyma.17G042600, Glyma.17G046500, Glyma.17G049200, Glyma.17G059800, Glyma.17G074200, Glyma.17G078100, Glyma.17G083100, Glyma.17G083200, Glyma.17G090900, Glyma.17G091300, Glyma.17G094500, Glyma.17G099100, Glyma.17G103200, Glyma.17G120800, Glyma.17G124800, Glyma.17G125200, Glyma.17G136600, Glyma.17G142900, Glyma.17G146800, Glyma.17G149200, Glyma.17G153100, Glyma.17G155500,
Glyma.17G158900, Glyma.17G164800, Glyma.17G167800, Glyma.17G182000, Glyma.17G198200, Glyma.17G223700, Glyma.17G236000, Glyma.17G242000, Glyma.17G243400, Glyma.17G245300, Glyma.17G255000, Glyma.17G258700, Glyma.17G261500, Glyma.18G006100, Glyma.18G026300, Glyma.18G028100, Glyma.18G030000, Glyma.18G050400, Glyma.18G051500, Glyma.18G061100, Glyma.18G062500, Glyma.18G062600, Glyma.18G070400, Glyma.18G075600, Glyma.18G093200,
Glyma.18G094700, Glyma.18G096800, Glyma.18G104500, Glyma.18G108100, Glyma.18G117700, Glyma.18G134800, Glyma.18G135000, Glyma.18G146400, Glyma.18G155900, Glyma.18G185600, Glyma.18G189100, Glyma.18G202100, Glyma.18G203200, Glyma.18G205400, Glyma.18G205800, Glyma.18G211600, Glyma.18G215000, Glyma.18G227700, Glyma.18G245100, Glyma.18G246600, Glyma.18G248600, Glyma.18G258800, Glyma.18G280700, Glyma.18G284500, Glyma.18G288200,
Glyma.18G288400, Glyma.18G295800, Glyma.19G000500, Glyma.19G004200, Glyma.19G007900, Glyma.19G008100, Glyma.19G024600, Glyma.19G025700, Glyma.19G050700, Glyma.19G057600, Glyma.19G060100, Glyma.19G069200, Glyma.19G081300, Glyma.19G096900, Glyma.19G108000, Glyma.19G122600, Glyma.19G122700, Glyma.19G127400, Glyma.19G130300, Glyma.19G131000, Glyma.19G131200, Glyma.19G139200, Glyma.19G140400, Glyma.19G144900, Glyma.19G146300,
Glyma.19G152800, Glyma.19G153200, Glyma.19G158800, Glyma.19G171700, Glyma.19G193200, Glyma.19G198100, Glyma.19G199100, Glyma.19G207600, Glyma.19G221700, Glyma.19G223700, Glyma.19G231100, Glyma.19G232900, Glyma.19G243500, Glyma.19G244100, Glyma.19G247400, Glyma.19G250400, Glyma.20G005800, Glyma.20G019500, Glyma.20G039600, Glyma.20G069700, Glyma.20G076200, Glyma.20G076400, Glyma.20G080200, Glyma.20G081500, Glyma.20G083500,
Glyma.20G090700, Glyma.20G093500, Glyma.20G094700, Glyma.20G097200, Glyma.20G097300, Glyma.20G109400, Glyma.20G110300, Glyma.20G110800, Glyma.20G115100, Glyma.20G120000, Glyma.20G122100, Glyma.20G125600, Glyma.20G128400, Glyma.20G129300, Glyma.20G130700, Glyma.20G144400, Glyma.20G147100, Glyma.20G152200, Glyma.20G157500, Glyma.20G162000, Glyma.20G166800, Glyma.20G171400, Glyma.20G184000, Glyma.20G188500, Glyma.20G190100,
Glyma.20G194300, Glyma.20G215800, Glyma.20G222000, Glyma.20G223000, Glyma.20G223900, Glyma.20G225700, Glyma.U015600, Glyma.U017800, Glyma.U022100, Glyma.U024600, Glyma.U030600
